Tricarboxylic acid cycle in Stappia sediminis

Class: Carbohydrate metabolism. Proteins placed by automatic annotation (unreviewed entries).

Sub-pathway: isocitrate from oxaloacetate
Step 1 of 2: citrate synthase (unknown stereospecificity) (EC 2.3.3.16); citrate (Si)-synthase (EC 2.3.3.1). Genes: GR183_10035 (A0A7X3LUE1), gltA (GR183_19015, A0A7X3LXJ4)
  oxaloacetate + acetyl-CoA + H2O = citrate + CoA + H(+) [RHEA:16845]
Step 2 of 2: aconitate hydratase (EC 4.2.1.3); 2-methylisocitrate dehydratase (EC 4.2.1.99). Genes: acnA (GR183_09010, A0A7X3LTZ5)
  citrate = D-threo-isocitrate [RHEA:10336]
  (2S,3R)-3-hydroxybutane-1,2,3-tricarboxylate = 2-methyl-cis-aconitate + H2O [RHEA:17941]

Sub-pathway: succinate from succinyl-CoA (ligase route)
Step 1 of 1: succinate--CoA ligase (ADP-forming) (EC 6.2.1.5); succinate--CoA ligase (GDP-forming) (EC 6.2.1.4). Genes: sucD (GR183_17780, A0A7X3S9D9)
  succinate + ATP + CoA = succinyl-CoA + ADP + phosphate [RHEA:17661]
  GTP + succinate + CoA = succinyl-CoA + GDP + phosphate [RHEA:22120]
Step 1 of 1: succinate--CoA ligase (ADP-forming) (EC 6.2.1.5); succinate--CoA ligase (GDP-forming) (EC 6.2.1.4); malate--CoA ligase (EC 6.2.1.9). Genes: sucC (GR183_17785, A0A7X3LXC2)
  succinate + ATP + CoA = succinyl-CoA + ADP + phosphate [RHEA:17661]
  GTP + succinate + CoA = succinyl-CoA + GDP + phosphate [RHEA:22120]
  (S)-malate + ATP + CoA = (S)-malyl-CoA + ADP + phosphate [RHEA:26193]

Sub-pathway: fumarate from succinate (eukaryal route)
Step 1 of 1: succinate dehydrogenase (EC 1.3.5.1). Genes: sdhB (GR183_17840, A0A7X3S9E7), GR183_17845 (A0A7X3S9H7)
  a quinone + succinate = fumarate + a quinol [RHEA:40523]

Sub-pathway: (S)-malate from fumarate
Step 1 of 1: fumarate hydratase (EC 4.2.1.2). Genes: fumC (GR183_01175, A0A7X3LQZ7)
  (S)-malate = fumarate + H2O [RHEA:12460]

Not placed at a step:
Other members. Genes: GR183_17205 (A0A7X3S997), sdhD (GR183_17850, A0A7X3S9B8)
